Star
Organism: Mus musculus (translated from human by orthology)
Identifier: P51557
Protein name: Steroidogenic acute regulatory protein, mitochondrial

Regulation collected from pathway and interaction resources:
1. Prkaca (cAMP-dependent protein kinase catalytic subunit alpha) acts on Star [PhosphoSite; PMID 10548884, 22681886, 32633081]
2. Crebbp activates Star [SPIKE; PMID 21826657]
3. Crtc2 (CREB-regulated transcription coactivator 2) activates Star [SPIKE; PMID 21826657]
4. Foxl2 (Forkhead box protein L2) acts on Star [SPIKE; PMID 15059956]
5. Lonp1 (Lon protease homolog, mitochondrial) inhibits Star [SIGNOR; PMID 17579211]
6. Prkca acts on Star [Kinexus; PMID 8797807]
7. Signalling regulators without a cited paper, each activates Star: Amh, Crem, Lep, Nr5a1, Nr5a2, Pomc [Wang]; Guca2a [KEGG]
8. Signalling regulators without a cited paper, each inhibits Star: Cyp2b10, Cyp2b19, Cyp2b23, Ifng, Nr0b1 [Wang]
9. Signalling regulators without a cited paper, each acts on Star: Mapk3, Prkg2 [iPTMnet]
10. Nr5a1 (Steroidogenic factor 1) activates (majority of sources) or inhibits Star [ARACNe-GTEx, ExTRI, IntAct, KEGG, Pavlidis2021, SIGNOR, TFactS, TRRUST, DoRothEA confidence A; PMID 10319323, 10403575, 10499490, 10852468, 10919277, 10960482, 11111087, 11250933, 11427738, 11459805, 15129808, 16439455, 17065415, 17082260, 18165439, 18596066, 18987158, 19022561, 19237537, 19455657, 20650879, 20924043, 21632081, 21913902, 22155568, 22427816, 23313103, 23530236, 9013761, 9029708, 9801462, 9832418]
11. Nr0b1 (Nuclear receptor subfamily 0 group B member 1) represses transcription of Star [ExTRI, TRRUST, DoRothEA confidence D; PMID 10403575, 11384875, 11427738, 11459805, 15181096, 16857744, 18787026, 19822634, 22427816, 9384387]
12. Creb1 (Cyclic AMP-responsive element-binding protein 1) induces transcription of Star [DoRothEA-A, ExTRI, GEREDB, HTRI, HTRIdb, KEGG, NTNU.Curated, DoRothEA confidence A; PMID 12530631, 12790807, 12933667, 15550512, 17065415, 18583320, 19282384, 24708239]
13. Jun (Transcription factor Jun) induces transcription of Star [ExTRI, NTNU.Curated, SIGNOR, TRRUST, DoRothEA confidence D; PMID 14673133, 18755854, 18974265, 18987158, 19022561, 19150388, 21047949, 25001622]
14. Cebpb (CCAAT/enhancer-binding protein beta) induces transcription of Star [DoRothEA-A, ENCODE-distal, ExTRI, HTRI, HTRIdb, IntAct, NTNU.Curated, SIGNOR, TRRUST, DoRothEA confidence A; PMID 10319323, 10364248, 10473624, 11111087, 15059951, 18583320, 19150388]
15. Foxl2 (Forkhead box protein L2) represses transcription of Star [ExTRI, GEREDB, SIGNOR, TRRUST, DoRothEA confidence D; PMID 15059956, 19744555, 20407010, 20650879, 21862621, 22847492]
16. Fos (Protein c-Fos) induces transcription of Star [DoRothEA-A, ENCODE-distal, ExTRI, PAZAR, SIGNOR, TRRUST, DoRothEA confidence A; PMID 11911955, 14673133, 18974265, 19022561, 19150388]
17. Nr4a1 (Nuclear receptor subfamily 4 group A member 1) induces transcription of Star [ExTRI, KEGG, TRRUST, DoRothEA confidence A; PMID 18596066, 18599618, 19022561, 20083153, 23183170]
18. Gata4 (Transcription factor GATA-4) induces transcription of Star [ExTRI, TFactS, TRRUST, DoRothEA confidence D; PMID 10364248, 11111087, 15059951, 18653717]
19. Nr5a2 induces transcription of Star [ExTRI, GEREDB, SIGNOR, TRRUST, DoRothEA confidence D; PMID 15181096, 18628394, 19022561, 19455657]
20. Sp1 induces transcription of Star [ENCODE-distal, ExTRI, KEGG, RegNetwork, TFactS, TRED, TRRUST, DoRothEA confidence A; PMID 10919277, 11111087, 11250933, 15129808]
21. Crem (cAMP-responsive element modulator) induces transcription of Star [ExTRI, NTNU.Curated, TRRUST, DoRothEA confidence D; PMID 15550512, 19150388, 22253417]
22. Srebf1 (Sterol regulatory element-binding protein 1) induces transcription of Star [ExTRI, NTNU.Curated, TFactS; PMID 11145563, 11250933, 11861536]
23. Yy1 (Transcriptional repressor protein YY1) represses transcription of Star [ExTRI, NTNU.Curated, TFactS, TRRUST, DoRothEA confidence D; PMID 11861536, 17702849, 22253417]
24. Nfya (Nuclear transcription factor Y subunit alpha) induces transcription of Star [NTNU.Curated, TFactS; PMID 11250933, 11861536]
25. Cebpa (CCAAT/enhancer-binding protein alpha) induces transcription of Star [DoRothEA-A, HTRI, HTRIdb, PAZAR, RegNetwork, SIGNOR, TRED, TRRUST, DoRothEA confidence A; PMID 18583320]
26. Clock (Circadian locomoter output cycles protein kaput) induces transcription of Star [TRRUST, DoRothEA confidence D; PMID 17431006]
27. Hdac1 (Histone deacetylase 1) represses transcription of Star [NTNU.Curated; PMID 17702849]
28. Klf13 (Krueppel-like factor 13) induces transcription of Star [ExTRI, GEREDB, NTNU.Curated; PMID 18056793]
29. Klf4 (Krueppel-like factor 4) represses transcription of Star [NTNU.Curated; PMID 18056793]
30. Klf9 represses transcription of Star [ExTRI, NTNU.Curated; PMID 18056793]
31. Sf1 (Splicing factor 1) induces transcription of Star [KEGG, TRRUST; PMID 19001523]
32. Smad3 (SMAD family member 3) represses transcription of Star [ExTRI, NTNU.Curated; PMID 9918804]
33. Srebf2 (Sterol regulatory element-binding protein 2) induces transcription of Star [NTNU.Curated, TFactS; PMID 11250933]
34. Transcription factors without a cited paper, each regulates transcription of Star: Creb3l1 [JASPAR, KEGG, DoRothEA confidence C]
35. Phosphorylation at Ser55 by Prkg2 [PhosphoSite]
36. Phosphorylation at Ser56 by Prkg2 [PhosphoSite]
37. Phosphorylation at Ser99 by Prkg2 [PhosphoSite]
38. Phosphorylation at Ser194 by Prkaca [PhosphoSite]
39. Phosphorylation at Ser232 by Mapk3 [PhosphoSite]
40. Binding partners, no direction known: Alg3 [KEGG]; Cchcr1 [HPRD, Lit-BM-17, SPIKE; PMID 12909641, 16713569]; Creb3 [KEGG]; Fez1 [HPRD, SPIKE; PMID 16169070]; Nr4a2 [KEGG]; Pbx1 [KEGG]; Tas1r3 [KEGG]